Alanine, aspartate and glutamate metabolism in unclassified Fusobacterium (metagenomic species pangenome msp_1861)
Subsystem of Gut microbiome atlas model msp_1861, a genome-scale metabolic model of unclassified Fusobacterium (metagenomic species pangenome msp_1861). It holds 11 reactions.
The model file names no subsystems; reactions are grouped by the subsystem or pathway that their identifiers have in BiGG, VMH, KEGG or MetaCyc, so a group may be only a fragment of its pathway.

- NADPH + NH3 + 2-Oxoglutarate + H+ -> H2O + NADP + L-Glutamate in the cytosol. L-Glutamate:NADP+ oxidoreductase (deaminating) (EC 1.4.1.3, 1.4.1.4), no gene assigned.
- ATP + NH3 + L-Glutamate -> ADP + Phosphate + L-Glutamine + H+ in the cytosol. L-Glutamate:ammonia ligase (ADP-forming) (EC 6.3.1.2), no gene assigned.
- NADPH + 2-Oxoglutarate + L-Glutamine + H+ -> NADP + 2 L-Glutamate in the cytosol. L-Glutamate:NADP+ oxidoreductase (transaminating) (EC 1.4.1.13), no gene assigned.
- 2-Oxoglutarate + L-Aspartate <-> L-Glutamate + Oxaloacetate in the cytosol. L-Aspartate:2-oxoglutarate aminotransferase (EC 2.6.1.1), no gene assigned.
- 2-Oxoglutarate + GABA <-> L-Glutamate + 4-Oxobutanoate in the cytosol. 4-Aminobutanoate:2-oxoglutarate aminotransferase (EC 2.6.1.19), no gene assigned.
- H2O + L-Glutamine -> NH3 + L-Glutamate in the cytosol. L-Glutamine amidohydrolase (EC 3.5.1.2, 3.5.1.38, 6.3.5.5), no gene assigned.
- L-Alanine + Glyoxalate <-> Pyruvate + Glycine in the cytosol. L-Alanine:glyoxylate aminotransferase (EC 2.6.1.44), no gene assigned.
- H2O + O2 + L-Aspartate -> NH3 + H2O2 + Oxaloacetate in the cytosol. L-Aspartic acid:oxygen oxidoreductase (deaminating) (EC 1.4.3.2, 1.4.3.16), no gene assigned.
- ATP + NH3 + L-Aspartate -> PPi + AMP + L-Asparagine in the cytosol. L-Aspartate:ammonia ligase (AMP-forming) (EC 6.3.1.1), no gene assigned.
- H2O + L-Asparagine -> NH3 + L-Aspartate in the cytosol. L-Asparagine amidohydrolase (EC 3.5.1.1, 3.5.1.38), no gene assigned.
- L-Aspartate -> NH3 + Fumarate in the cytosol. L-Aspartate ammonia-lyase (EC 3.5.1.38, 4.3.1.1), no gene assigned.